Peptidoglycan biosynthesis in Sphingobacterium zhuxiongii

Class: Cell wall biogenesis. Proteins placed by automatic annotation (unreviewed entries).

Member: D-alanine--D-alanine ligase (EC 6.3.2.4). Genes: ddl (GFH32_04565, A0A5Q0Q8B8)
  2 D-alanine + ATP = D-alanyl-D-alanine + ADP + phosphate + H(+) [RHEA:11224]
Member: UDP-N-acetylmuramate dehydrogenase (EC 1.3.1.98). Genes: murB (GFH32_04690, A0A5Q0Q956)
  UDP-N-acetyl-alpha-D-muramate + NADP(+) = UDP-N-acetyl-3-O-(1-carboxyvinyl)-alpha-D-glucosamine + NADPH + H(+) [RHEA:12248]
Member: glutamate racemase (EC 5.1.1.3). Genes: murI (GFH32_04965, A0A5Q0QA10)
  L-glutamate = D-glutamate [RHEA:12813]
Member: UDP-N-acetylmuramoyl-L-alanine--D-glutamate ligase (EC 6.3.2.9). Genes: murD (GFH32_13915, A0A5Q0QIF8)
  UDP-N-acetyl-alpha-D-muramoyl-L-alanine + D-glutamate + ATP = UDP-N-acetyl-alpha-D-muramoyl-L-alanyl-D-glutamate + ADP + phosphate + H(+) [RHEA:16429]
Member: UDP-N-acetylglucosamine 1-carboxyvinyltransferase (EC 2.5.1.7). Genes: murA (GFH32_04825, A0A5Q0Q8U1)
  phosphoenolpyruvate + UDP-N-acetyl-alpha-D-glucosamine = UDP-N-acetyl-3-O-(1-carboxyvinyl)-alpha-D-glucosamine + phosphate [RHEA:18681]
Member: UDP-N-acetylmuramate--L-alanine ligase (EC 6.3.2.8). Genes: murC (GFH32_13900, A0A5Q0QB25)
  UDP-N-acetyl-alpha-D-muramate + L-alanine + ATP = UDP-N-acetyl-alpha-D-muramoyl-L-alanine + ADP + phosphate + H(+) [RHEA:23372]
Member: UDP-N-acetylmuramoyl-L-alanyl-D-glutamate--2,6-diaminopimelate ligase (EC 6.3.2.13). Genes: murE (GFH32_13925, A0A5Q0QHQ7)
  UDP-N-acetyl-alpha-D-muramoyl-L-alanyl-D-glutamate + meso-2,6-diaminopimelate + ATP = UDP-N-acetyl-alpha-D-muramoyl-L-alanyl-gamma-D-glutamyl-meso-2,6-diaminopimelate + ADP + phosphate + H(+) [RHEA:23676]
Member: peptidoglycan glycosyltransferase (EC 2.4.99.28). Genes: mtgA (GFH32_02400, A0A5Q0Q7J7)
  [GlcNAc-(1->4)-Mur2Ac(oyl-L-Ala-gamma-D-Glu-L-Lys-D-Ala-D-Ala)](n)-di-trans,octa-cis-undecaprenyl diphosphate + beta-D-GlcNAc-(1->4)-Mur2Ac(oyl-L-Ala-gamma-D-Glu-L-Lys-D-Ala-D-Ala)-di-trans,octa-cis-undecaprenyl diphosphate = [GlcNAc-(1->4)-Mur2Ac(oyl-L-Ala-gamma-D-Glu-L-Lys-D-Ala-D-Ala)](n+1)-di-trans,octa-cis-undecaprenyl diphosphate + di-trans,octa-cis-undecaprenyl diphosphate + H(+) [RHEA:23708]
Member: UDP-N-acetylmuramoyl-tripeptide--D-alanyl-D-alanine ligase (EC 6.3.2.10). Genes: murF (GFH32_01370, A0A5Q0Q727)
  D-alanyl-D-alanine + UDP-N-acetyl-alpha-D-muramoyl-L-alanyl-gamma-D-glutamyl-meso-2,6-diaminopimelate + ATP = UDP-N-acetyl-alpha-D-muramoyl-L-alanyl-gamma-D-glutamyl-meso-2,6-diaminopimeloyl-D-alanyl-D-alanine + ADP + phosphate + H(+) [RHEA:28374]
Member: phospho-N-acetylmuramoyl-pentapeptide-transferase (EC 2.7.8.13). Genes: mraY (GFH32_13920, A0A5Q0QEG5)
  UDP-N-acetyl-alpha-D-muramoyl-L-alanyl-gamma-D-glutamyl-meso-2,6-diaminopimeloyl-D-alanyl-D-alanine + di-trans,octa-cis-undecaprenyl phosphate = di-trans,octa-cis-undecaprenyl diphospho-N-acetyl-alpha-D-muramoyl-L-alanyl-D-glutamyl-meso-2,6-diaminopimeloyl-D-alanyl-D-alanine + UMP [RHEA:28386]
Member: undecaprenyldiphospho-muramoylpentapeptide beta-N-acetylglucosaminyltransferase (EC 2.4.1.227). Genes: murG (GFH32_13905, A0A5Q0QH42)
  di-trans,octa-cis-undecaprenyl diphospho-N-acetyl-alpha-D-muramoyl-L-alanyl-D-glutamyl-meso-2,6-diaminopimeloyl-D-alanyl-D-alanine + UDP-N-acetyl-alpha-D-glucosamine = di-trans,octa-cis-undecaprenyl diphospho-[N-acetyl-alpha-D-glucosaminyl-(1->4)]-N-acetyl-alpha-D-muramoyl-L-alanyl-D-glutamyl-meso-2,6-diaminopimeloyl-D-alanyl-D-alanine + UDP + H(+) [RHEA:31227]
Other members. Genes: GFH32_05500 (A0A5Q0Q6W0), GFH32_08110 (A0A5Q0QFG0)
